Pathway: vascular endothelial growth factor signaling pathway
Species: Ictidomys tridecemlineatus
Database: Rat Genome Database Pathway Ontology annotations
Description: The VEGF family plays key roles in angiogenesis and lymphangiogenesis. Through their receptors, VEGFs can initiate a diverse and complex network of signaling cascades. Deregulation of VEGF-mediated pathways, mostly through upregulation of VEGF expression, has been implicated in a number of conditions, primarily cancer.
Identifier: PW:0000243
Parent terms: is a growth factor signaling pathway; part of cardiovascular system homeostasis pathway
Child terms with annotated genes: altered vascular endothelial growth factor signaling pathway (3)
Evidence codes: ISO sequence orthology

Genes annotated directly (23):
- Vegfa (vascular endothelial growth factor A): ISO PMID:12181492; ISO PMID:15563310
- Flt4 (fms related receptor tyrosine kinase 4): ISO from PID; ISO PMID:11683876; ISO PMID:15563310; 1 more
- Pgf (placental growth factor): ISO PMID:16633338; ISO PMID:7706320
- Ptk2 (protein tyrosine kinase 2): ISO PMID:17658244
- Prkcd (protein kinase C delta): ISO from PID; ISO PMID:15541367
- Hif1a (hypoxia inducible factor 1 subunit alpha): ISO PMID:15563310; ISO PMID:18614764
- Egln2 (egl-9 family hypoxia inducible factor 2): ISO PMID:12876291; ISO PMID:14597660
- Prkcb (protein kinase C beta): ISO PMID:17658244
- Nck1 (NCK adaptor protein 1): ISO from PID; ISO PMID:17658244
- Nrp1 (neuropilin 1): ISO from PID; ISO PMID:15563310
- Prkcz (protein kinase C zeta): ISO PMID:17658244
- Sh2d2a (SH2 domain containing 2A): ISO from PID; ISO PMID:17658244
- Kdr (kinase insert domain receptor): ISO from PID; ISO PMID:15563310; ISO PMID:15785231; 1 more
- Plcg1 (phospholipase C gamma 1): ISO from PID; ISO PMID:17658244
- Flt1 (fms related receptor tyrosine kinase 1): ISO from PID; ISO PMID:15785231; ISO PMID:16633338
- Egln1 (egl-9 family hypoxia inducible factor 1): ISO PMID:14597660
- Egln3 (egl-9 family hypoxia inducible factor 3): ISO PMID:14597660
- Prkca (protein kinase C alpha): ISO from PID; ISO PMID:17658244
- Fyn (FYN proto-oncogene, Src family tyrosine kinase): ISO from PID; ISO PMID:17658244
- Shb (SH2 domain containing adaptor protein B): ISO from PID; ISO PMID:17658244
- Vegfd (vascular endothelial growth factor D): ISO from PID; ISO PMID:11683876; ISO PMID:15563310
- Vegfc (vascular endothelial growth factor C): ISO from PID; ISO PMID:11683876; ISO PMID:15563310
- Vegfb (vascular endothelial growth factor B): ISO PMID:16633338

Genes annotated directly: ISO from PID (60):
Hsp90aa1, Grb10, Prkaa1, Braf, Ctnnb1, Prkab1, Rhoa, Camkk2, Hgs, Ptpn11, Map2k2, Prkaa2, Ptprj, Pik3ca, Calm3, Vcl, Fes, Cdh5, Ptpn6, Src, Prkaca, Nedd4, Map2k1, Nos3, Ptk2b,
Ctnna1, Map2k3, Akt1, Myof, Cav1, Mapkapk2, Pak2, Mapk3, Mapk1, Grb2, Cbl, Raf1, Vtn, Mapk11, Map2k6, Pxn, Rock1, Calm2, Mapk14, Iqgap1, Hsp90ab1, Cdc42, Calm1, Pdpk1, Arf1,
Nrp2, Fbxw11, Pik3r1, Prkag1, Nck2, Akap1, Gab1, Dnm2, Itgb3, Itgav
